MapMan bin: Solute transport > porins > outer membrane porin (OEP21)
Species: Helianthus annuus
Database: MapMan bin assignment (PLAZA 5.0)
Identifier: 24.4.2
Parent bin: Solute transport > porins

Genes assigned to this bin (3):
- HanXRQChr05g0144711
- HanXRQChr14g0427901
- HanXRQChr15g0492581
